# Cytoskeleton organisation > plastid movement > WEB1-PMI2 actin filament reorganisation complex > component PMI2

Organism: Acer truncatum
Source: MapMan bin assignment (PLAZA 5.0)

Genes assigned to this bin (1):
- Atru.chr1.1616

Identifier: 20.5.7.2
Parent bin: Cytoskeleton organisation > plastid movement > WEB1-PMI2 actin filament reorganisation complex
